Organism: Natronococcus amylolyticus DSM 10524. Proteins placed by automatic annotation (unreviewed entries).

Sub-pathway: XMP from IMP
Step 1 of 1: IMP dehydrogenase (EC 1.1.1.205). Genes: guaB (C491_20012, L9WXB1)
  IMP + NAD(+) + H2O = XMP + NADH + H(+) [RHEA:11708]

Pathway: XMP biosynthesis via de novo pathway (purine metabolism) in Natronococcus amylolyticus DSM 10524.
